CTP biosynthesis via de novo pathway in Marilutibacter spongiae

Class: Pyrimidine metabolism. Proteins placed by automatic annotation (unreviewed entries).

Sub-pathway: UDP from UMP (UMPK route)
Step 1 of 1: UMP kinase (EC 2.7.4.22). Genes: pyrH (H4F98_10250, A0A7W3TM99)
  UMP + ATP = UDP + ADP [RHEA:24400]

Sub-pathway: CTP from UDP
Step 2 of 2: CTP synthase (glutamine hydrolyzing) (EC 6.3.4.2). Genes: pyrG (H4F98_04415, A0A7W3TKC4)
  UTP + L-glutamine + ATP + H2O = CTP + L-glutamate + ADP + phosphate + 2 H(+) [RHEA:26426]
  UTP + NH4(+) + ATP = CTP + ADP + phosphate + 2 H(+) [RHEA:16597]
  L-glutamine + H2O = L-glutamate + NH4(+) [RHEA:15889]
